Steroid degradation - Saccharolobus shibatae
KEGG pathway sshi00984
Organism: Saccharolobus shibatae (Prokaryotes > Archaea > Thermoproteota > Saccharolobus)
The steps and any description are KEGG's general ones. This genome's genes are matched to them by orthology.
Class: Metabolism > Xenobiotics biodegradation and metabolism

Reactions
  3-[(3aS,4S,5R,7aS)-5-Hydroxy-7a-methyl-1-oxooctahydro-1H-inden-4-yl]-3-oxopropanoyl-CoA => Acetyl-CoA + (3aS,4S,5R,7aS)-5-Hydroxy-7a-methyl-1-oxooctahydro-1H-indene-4-carboxyl-CoA. 3-[(3aS,4S,5R,7aS)-5-Hydroxy-7a-methyl-1-oxooctahydro-1H-inden-4-yl]-3-oxopropanoyl-CoA + CoA <=> (3aS,4S,5R,7aS)-5-Hydroxy-7a-methyl-1-oxooctahydro-1H-indene-4-carboxyl-CoA + Acetyl-CoA (R13479, EC 2.3.1.16). Catalysed by acetyl-CoA acyltransferase: J5U23_01282.
  9-Carboxy-6-methyl-3,7-dioxononanoyl-CoA => Acetyl-CoA + 7-Carboxy-4-methyl-5-oxoheptanoyl-CoA. 9-Carboxy-6-methyl-3,7-dioxononanoyl-CoA + CoA <=> 7-Carboxy-4-methyl-5-oxoheptanoyl-CoA + Acetyl-CoA (R13483, EC 2.3.1.16). Catalysed by acetyl-CoA acyltransferase: J5U23_01282.
  3,24-Dioxocholest-4-en-26-oyl-CoA => Propanoyl-CoA + 3-Oxochol-4-en-24-oyl-CoA. 3,24-Dioxocholest-4-en-26-oyl-CoA + CoA <=> 3-Oxochol-4-en-24-oyl-CoA + Propanoyl-CoA (R13467, EC 2.3.1.16). Catalysed by acetyl-CoA acyltransferase: J5U23_01282.
  3,22-Dioxochol-4-en-24-oyl-CoA => Acetyl-CoA + 3-Oxopregnene-20-carboxyl-CoA. 3,22-Dioxochol-4-en-24-oyl-CoA + CoA <=> 3-Oxopregnene-20-carboxyl-CoA + Acetyl-CoA (R13471, EC 2.3.1.16). Catalysed by acetyl-CoA acyltransferase: J5U23_01282.
